Organism: Arabidopsis thaliana
Source: MapMan bin assignment (PLAZA 5.0)

Genes assigned to this bin (1):
- AT1G18340 (basal transcription factor complex subunit-like protein)

MapMan bin: DNA damage response > nucleotide excision repair (NER) > multi-functional TFIIh complex > core module > subunit TFB4
Identifier: 14.6.3.2.6
Parent bin: DNA damage response > nucleotide excision repair (NER) > multi-functional TFIIh complex > core module
